DTTP biosynthesis in Limnobaculum parvum

Class: Pyrimidine metabolism. Proteins placed by automatic annotation (unreviewed entries).

Member: thymidylate synthase (EC 2.1.1.45). Genes: thyA (HYN51_13390, A0A2Y9U094)
  dUMP + (6R)-5,10-methylene-5,6,7,8-tetrahydrofolate = 7,8-dihydrofolate + dTMP [RHEA:12104]
